# Phenylalanine metabolism - Shinella sumterensis
KEGG pathway ssum00360
Organism: Shinella sumterensis (Prokaryotes > Bacteria > Alphaproteobacteria > Shinella)
Derived from the reference map by orthology, which does not show that the pathway is active here.
Class: Metabolism > Amino acid metabolism

[Reactions]
trans-Cinnamate => cis-3-(3-Carboxyethenyl)-3,5-cyclohexadiene-1,2-diol. trans-Cinnamate + Oxygen + NADH + H+ <=> cis-3-(3-Carboxyethenyl)-3,5-cyclohexadiene-1,2-diol + NAD+ (R06783, EC 1.14.12.19). Catalysed by 3-phenylpropionate/trans-cinnamate dioxygenase ferredoxin reductase component: Q9314_06940.
5-Carboxy-2-pentenoyl-CoA => (3S)-3-Hydroxyadipyl-CoA. 5-Carboxy-2-pentenoyl-CoA + H2O <=> (3S)-3-Hydroxyadipyl-CoA (R06942, EC 4.2.1.17). Catalysed by enoyl-CoA hydratase: Q9314_09390.
(3S)-3-Hydroxyadipyl-CoA => 3-Oxoadipyl-CoA. (3S)-3-Hydroxyadipyl-CoA + NAD+ <=> 3-Oxoadipyl-CoA + NADH + H+ (R06941, EC 1.1.1.157). Catalysed by 3-hydroxybutyryl-CoA dehydrogenase: Q9314_13115.
Phenylpropanoate => cis-3-(Carboxy-ethyl)-3,5-cyclo-hexadiene-1,2-diol. Phenylpropanoate + Oxygen + NADH + H+ <=> cis-3-(Carboxy-ethyl)-3,5-cyclo-hexadiene-1,2-diol + NAD+ (R06782, EC 1.14.12.19). Catalysed by 3-phenylpropionate/trans-cinnamate dioxygenase ferredoxin reductase component: Q9314_06940.
Phenylpyruvate <=> L-Phenylalanine. L-Phenylalanine + 2-Oxoglutarate <=> Phenylpyruvate + L-Glutamate (R00694, EC 2.6.1.1, 2.6.1.57, 2.6.1.9). Catalysed by aspartate aminotransferase: Q9314_11375, Q9314_16630, Q9314_23715; histidinol-phosphate aminotransferase: Q9314_05175, hisC (Q9314_11605); aromatic-amino-acid transaminase: Q9314_09645.
D-Phenylalanine => Phenylpyruvate. D-Phenylalanine + H2O + Quinone <=> Phenylpyruvate + Ammonia + Hydroquinone (R01374, EC 1.4.5.1). Catalysed by D-amino-acid dehydrogenase: Q9314_24150, Q9314_25775.
D-Phenylalanine <=> Phenylpyruvate. D-Phenylalanine + 2-Oxoglutarate <=> Phenylpyruvate + D-Glutamate (R01582, EC 2.6.1.21). Catalysed by D-alanine transaminase: Q9314_00620, Q9314_24095.
2-Phenylacetamide => Phenylacetic acid. 2-Phenylacetamide + H2O <=> Phenylacetic acid + Ammonia (R02540, EC 3.5.1.4). Catalysed by amidase: Q9314_17615, Q9314_22805, Q9314_22915, Q9314_26685.
L-Phenylalanine => 2-Phenylacetamide. L-Phenylalanine + Oxygen <=> 2-Phenylacetamide + CO2 (R00698, EC 1.11.1.21). Catalysed by catalase-peroxidase: katG (Q9314_21660).

[Compounds on the reference map, across all species]
Pyruvate; Acetyl-CoA; Succinate; L-Phenylalanine; L-Tyrosine; Acetaldehyde; Succinyl-CoA; Fumarate; Phenylpyruvate; trans-Cinnamate; Benzoyl-CoA; Phenylacetyl-CoA; 2-Hydroxy-2,4-pentadienoate; Phenylacetaldehyde; 4-Hydroxyphenylacetate; 3-(2-Hydroxyphenyl)propanoate; trans-2-Hydroxycinnamate; alpha-Oxo-benzeneacetic acid; 3-Oxoadipyl-CoA; D-Phenylalanine; 2-Phenylacetamide; 2-Hydroxy-3-phenylpropenoate; N-Acetyl-L-phenylalanine; 4-Hydroxy-2-oxopentanoate; 3-(2,3-Dihydroxyphenyl)propanoate; Phenylacetylglutamine; 2-Hydroxy-6-oxonona-2,4-diene-1,9-dioate; Phenethylamine; 3-Hydroxyphenylacetate; Phenylacetylglycine; Phenyllactate; Phenylpropanoate; 2-Hydroxyphenylacetate; Phenylethyl alcohol; 2,6-Dihydroxyphenylacetate; Phenylacetic acid; 3-(3-Hydroxyphenyl)propanoic acid; cis-3-(Carboxy-ethyl)-3,5-cyclo-hexadiene-1,2-diol; trans-3-Hydroxycinnamate; cis-3-(3-Carboxyethenyl)-3,5-cyclohexadiene-1,2-diol; trans-2,3-Dihydroxycinnamate; 2-Hydroxy-6-ketononatrienedioate; 5-Carboxy-2-pentenoyl-CoA; (3S)-3-Hydroxyadipyl-CoA; Phenylglyoxylyl-CoA; 3-Oxo-5,6-dehydrosuberyl-CoA; 3-Oxo-5,6-dehydrosuberyl-CoA semialdehyde; 2-Oxepin-2(3H)-ylideneacetyl-CoA; 2-(1,2-Epoxy-1,2-dihydrophenyl)acetyl-CoA; Polyporic acid; Ascocorynin

[Related pathways]
Glycolysis / Gluconeogenesis; Citrate cycle (TCA cycle); Tyrosine metabolism; Benzoate degradation; Phenylalanine, tyrosine and tryptophan biosynthesis; Styrene degradation
